# One carbon pool by folate - Photorhabdus thracensis
KEGG pathway ptt00670
Organism: Photorhabdus thracensis (Prokaryotes > Bacteria > Enterobacteria > Photorhabdus)
Projected from a reference pathway through KEGG orthologs, so not all of it need apply to this organism.
Class: Metabolism > Metabolism of cofactors and vitamins

[Cysteine biosynthesis, homocysteine + serine => cysteine (module M00338, complete in this genome)]
1. L-Serine + L-Homocysteine => L-Cystathionine. L-Serine + L-Homocysteine <=> L-Cystathionine + H2O (R01290, EC 4.2.1.22). Catalysed by cystathionine beta-synthase: VY86_05290.
2. L-Cystathionine => L-Cysteine. L-Cystathionine + H2O <=> L-Cysteine + Ammonia + 2-Oxobutanoate (R01001, EC 4.4.1.1). Catalysed by cystathionine gamma-lyase: VY86_05285.

[C1-unit interconversion, prokaryotes (module M00140, partly present)]
1. Tetrahydrofolate <=> 5,10-Methylenetetrahydrofolate. 5,10-Methylenetetrahydrofolate + Glycine + H2O <=> Tetrahydrofolate + L-Serine (R00945, EC 2.1.2.1). Catalysed by glycine hydroxymethyltransferase: VY86_00875.
2. 5,10-Methylenetetrahydrofolate <=> 5,10-Methenyltetrahydrofolate. 5,10-Methylenetetrahydrofolate + NADP+ <=> 5,10-Methenyltetrahydrofolate + NADPH (R01220, EC 1.5.1.5). Catalysed by methylenetetrahydrofolate dehydrogenase (NADP+) / methenyltetrahydrofolate cyclohydrolase: VY86_03135.
3. 5,10-Methenyltetrahydrofolate <=> 10-Formyltetrahydrofolate. 5,10-Methenyltetrahydrofolate + H2O <=> 10-Formyltetrahydrofolate + H+ (R01655, EC 3.5.4.9). Catalysed by methylenetetrahydrofolate dehydrogenase (NADP+) / methenyltetrahydrofolate cyclohydrolase: VY86_03135.
4. 10-Formyltetrahydrofolate <=> Tetrahydrofolate. Reaction R00943. No gene is listed for this step.

[Further reactions]
- Betaine aldehyde => Betaine. Betaine aldehyde + NAD+ + H2O <=> Betaine + NADH + 2 H+ (R02565, EC 1.2.1.8). Catalysed by betaine-aldehyde dehydrogenase: VY86_20005.
- Betaine aldehyde => Betaine. Betaine aldehyde + NADP+ + H2O <=> Betaine + NADPH + 2 H+ (R02566, EC 1.2.1.8). Catalysed by betaine-aldehyde dehydrogenase: VY86_20005.
- L-Methionine => S-Adenosyl-L-methionine. Orthophosphate + Diphosphate + S-Adenosyl-L-methionine <=> ATP + L-Methionine + H2O (R00177, EC 2.5.1.6). Catalysed by S-adenosylmethionine synthetase: VY86_14775.
- Tetrahydrofolate <=> 5,10-Methylenetetrahydrofolate. [Protein]-S8-aminomethyldihydrolipoyllysine + Tetrahydrofolate <=> Dihydrolipoylprotein + 5,10-Methylenetetrahydrofolate + Ammonia (R04125, EC 2.1.2.10). Catalysed by glycine cleavage system T protein (aminomethyltransferase): gcvT (VY86_14500).
- 5,10-Methylenetetrahydrofolate <=> Dihydrofolate. dUMP + 5,10-Methylenetetrahydrofolate <=> Dihydrofolate + dTMP (R02101, EC 2.1.1.45). Catalysed by thymidylate synthase: VY86_04785.
- Dihydrofolate <=> Tetrahydrofolate. Tetrahydrofolate + NAD+ <=> Dihydrofolate + NADH + H+ (R00936, EC 1.5.1.3). Catalysed by dihydrofolate reductase: folA (VY86_04885).
- Dihydrofolate <=> Tetrahydrofolate. Tetrahydrofolate + NADP+ <=> Dihydrofolate + NADPH + H+ (R00939, EC 1.5.1.3). Catalysed by dihydrofolate reductase: folA.
- 5,10-Methylenetetrahydrofolate => 5-Methyltetrahydrofolate. 5-Methyltetrahydrofolate + NAD+ <=> 5,10-Methylenetetrahydrofolate + NADH + H+ (R07168, EC 1.5.1.54). Catalysed by methylenetetrahydrofolate reductase (NADH): metF (VY86_07125).
- 5,10-Methenyltetrahydrofolate => Folinic acid. Folinic acid <=> 5,10-Methenyltetrahydrofolate + H2O (R02300, EC 2.1.2.10). Catalysed by glycine cleavage system T protein (aminomethyltransferase): gcvT.
- Folinic acid => 5,10-Methenyltetrahydrofolate. ATP + Folinic acid + H+ <=> ADP + Orthophosphate + 5,10-Methenyltetrahydrofolate (R02301, EC 6.3.3.2). Catalysed by 5-formyltetrahydrofolate cyclo-ligase: VY86_14530.
- 5,10-Methenyltetrahydrofolate => Tetrahydrofolate. 5'-Phosphoribosylglycinamide + 5,10-Methenyltetrahydrofolate + H2O <=> 5'-Phosphoribosyl-N-formylglycinamide + Tetrahydrofolate (R04326, EC 2.1.2.2). Catalysed by phosphoribosylglycinamide formyltransferase 1: purN (VY86_17475).
- 10-Formyltetrahydrofolate => Tetrahydrofolate. 10-Formyltetrahydrofolate + H2O <=> Formate + Tetrahydrofolate (R00944, EC 3.5.1.10). Catalysed by formyltetrahydrofolate deformylase: VY86_18915.
- 10-Formyltetrahydrofolate <=> Tetrahydrofolate. 10-Formyltetrahydrofolate + 5'-Phosphoribosylglycinamide <=> Tetrahydrofolate + 5'-Phosphoribosyl-N-formylglycinamide (R04325, EC 2.1.2.2). Catalysed by phosphoribosylglycinamide formyltransferase 1: purN.
- 10-Formyltetrahydrofolate <=> Tetrahydrofolate. 10-Formyltetrahydrofolate + 1-(5'-Phosphoribosyl)-5-amino-4-imidazolecarboxamide <=> Tetrahydrofolate + 1-(5'-Phosphoribosyl)-5-formamido-4-imidazolecarboxamide (R04560, EC 2.1.2.3). Catalysed by phosphoribosylaminoimidazolecarboxamide formyltransferase / IMP cyclohydrolase: purH (VY86_05660).
- Folate => Tetrahydrofolate. Tetrahydrofolate + 2 NAD+ <=> Folate + 2 NADH + 2 H+ (R00937, EC 1.5.1.3). Catalysed by dihydrofolate reductase: folA.
- Folate => Tetrahydrofolate. Tetrahydrofolate + 2 NADP+ <=> Folate + 2 NADPH + 2 H+ (R00940, EC 1.5.1.3). Catalysed by dihydrofolate reductase: folA.
- Folate <=> Dihydrofolate. Dihydrofolate + NAD+ <=> Folate + NADH + H+ (R02235, EC 1.5.1.3). Catalysed by dihydrofolate reductase: folA.
- Folate <=> Dihydrofolate. Dihydrofolate + NADP+ <=> Folate + NADPH + H+ (R02236, EC 1.5.1.3). Catalysed by dihydrofolate reductase: folA.

[Other genes on the map]
- VY86_14490: glycine dehydrogenase [K00281; EC 1.4.4.2]
- VY86_15060: dihydrolipoamide dehydrogenase [K00382; EC 1.8.1.4]
- VY86_14495: glycine cleavage system protein H [K02437]

[Modules complete in this genome]
- Tetrahydrofolate biosynthesis, GTP => THF (M00126)
- Cysteine biosynthesis, homocysteine + serine => cysteine (M00338)
- Glycine cleavage system (M00621)
